MapMan bin: Photosynthesis > photophosphorylation > photosystem II > assembly > thioredoxin (TRX-M)
Species: Glycine max
Database: MapMan bin assignment (PLAZA 5.0)
Identifier: 1.1.1.3.22
Parent bin: Photosynthesis > photophosphorylation > photosystem II > assembly

Genes assigned to this bin (8):
LOC100811845, LOC100802971, LOC100818054, LOC100306680, LOC100500292, LOC100305596, LOC100526924, LOC100500413
